Riboflavin biosynthesis in Desulfobaculum bizertense DSM 18034

Class: Cofactor biosynthesis. Proteins placed by automatic annotation (unreviewed entries).

Sub-pathway: 2-hydroxy-3-oxobutyl phosphate from D-ribulose 5-phosphate
Step 1 of 1: 3,4-dihydroxy-2-butanone-4-phosphate synthase (EC 4.1.99.12). Genes: ribB (SAMN02745702_01458, A0A1T4W2G6)
  D-ribulose 5-phosphate = (2S)-2-hydroxy-3-oxobutyl phosphate + formate + H(+) [RHEA:18457]
Step 1 of 1: 3,4-dihydroxy-2-butanone-4-phosphate synthase (EC 4.1.99.12); GTP cyclohydrolase II (EC 3.5.4.25). Genes: ribBA (SAMN02745702_00099, A0A1T4VE90)
  D-ribulose 5-phosphate = (2S)-2-hydroxy-3-oxobutyl phosphate + formate + H(+) [RHEA:18457]
  GTP + 4 H2O = 2,5-diamino-6-hydroxy-4-(5-phosphoribosylamino)-pyrimidine + formate + 2 phosphate + 3 H(+) [RHEA:23704]

Sub-pathway: 5-amino-6-(D-ribitylamino)uracil from GTP
Step 2 of 4: diaminohydroxyphosphoribosylaminopyrimidine deaminase (EC 3.5.4.26); 5-amino-6-(5-phosphoribosylamino)uracil reductase (EC 1.1.1.193). Genes: SAMN02745702_00101 (A0A1T4VE78)
  2,5-diamino-6-hydroxy-4-(5-phosphoribosylamino)-pyrimidine + H2O + H(+) = 5-amino-6-(5-phospho-D-ribosylamino)uracil + NH4(+) [RHEA:21868]
  5-amino-6-(5-phospho-D-ribitylamino)uracil + NADP(+) = 5-amino-6-(5-phospho-D-ribosylamino)uracil + NADPH + H(+) [RHEA:17845]

Sub-pathway: riboflavin from 2-hydroxy-3-oxobutyl phosphate and 5-amino-6-(D-ribitylamino)uracil
Step 1 of 2: 6,7-dimethyl-8-ribityllumazine synthase (EC 2.5.1.78). Genes: ribH (SAMN02745702_00098, A0A1T4VE82)
  (2S)-2-hydroxy-3-oxobutyl phosphate + 5-amino-6-(D-ribitylamino)uracil = 6,7-dimethyl-8-(1-D-ribityl)lumazine + phosphate + 2 H2O + H(+) [RHEA:26152]
